Glycolysis in Paraburkholderia sprentiae WSM5005

Class: Carbohydrate degradation. Proteins placed by automatic annotation (unreviewed entries).

Sub-pathway: D-glyceraldehyde 3-phosphate and glycerone phosphate from D-glucose
Step 2 of 4: glucose-6-phosphate isomerase (EC 5.3.1.9). Genes: pgi (BJG93_05260, A0A1I9YEW8)
  alpha-D-glucose 6-phosphate = beta-D-fructose 6-phosphate [RHEA:11816]
Step 4 of 4: fructose-bisphosphate aldolase (EC 4.1.2.13). Genes: fba (BJG93_15945, A0A1I9YLE8), fba (BJG93_19445, A0A1I9YMW4), BJG93_26630 (A0A1I9YRM3)
  beta-D-fructose 1,6-bisphosphate = D-glyceraldehyde 3-phosphate + dihydroxyacetone phosphate [RHEA:14729]

Sub-pathway: D-glyceraldehyde 3-phosphate from glycerone phosphate
Step 1 of 1: triose-phosphate isomerase (EC 5.3.1.1). Genes: tpiA (BJG93_07885, A0A1I9YG79)
  D-glyceraldehyde 3-phosphate = dihydroxyacetone phosphate [RHEA:18585]

Sub-pathway: pyruvate from D-glyceraldehyde 3-phosphate
Step 2 of 5: phosphoglycerate kinase (EC 2.7.2.3). Genes: pgk (BJG93_15935, A0A1I9YK85)
  (2R)-3-phosphoglycerate + ATP = (2R)-3-phospho-glyceroyl phosphate + ADP [RHEA:14801]
Step 3 of 5: phosphoglycerate mutase (2,3-diphosphoglycerate-dependent) (EC 5.4.2.11); phosphoglycerate mutase (2,3-diphosphoglycerate-independent) (EC 5.4.2.12). Genes: gpmA (BJG93_11305, A0A1I9YHY5)
  (2R)-2-phosphoglycerate = (2R)-3-phosphoglycerate [RHEA:15901]
Step 4 of 5: phosphopyruvate hydratase (EC 4.2.1.11). Genes: eno (BJG93_03035, A0A1I9YDU7)
  (2R)-2-phosphoglycerate = phosphoenolpyruvate + H2O [RHEA:10164]
Step 5 of 5: pyruvate kinase (EC 2.7.1.40). Genes: pyk (BJG93_15940, A0A1I9YK86)
  pyruvate + ATP = phosphoenolpyruvate + ADP + H(+) [RHEA:18157]
